Thymidylate biosynthesis in Cytophaga hutchinsonii ATCC 33406

Genome GCF_000014145.1 (Bacteroidota); 4 of 7 orthologous groups present.

- Dcd, dCTP deaminase (COG0717; EC 3.5.4.13): CHU_RS09790 (WP_011585385.1, 173 aa)
  dCTP + H2O + H(+) = dUTP + NH4(+)
- Dut, dUTP pyrophosphatase (dUTPase) (COG0756; EC 3.6.1.23): CHU_RS00100 (WP_041932090.1, 145 aa)
  dUTP + H2O = dUMP + diphosphate + H(+)
- ThyA, Thymidylate synthase (COG0207; EC 2.1.1.45): CHU_RS06275 (WP_011584676.1, 264 aa)
  dUMP + (6R)-5,10-methylene-5,6,7,8-tetrahydrofolate = 7,8-dihydrofolate + dTMP
- Tmk, Thymidylate kinase (COG0125; EC 2.7.4.9): CHU_RS14070 (WP_041932414.1, 885 aa)
  dTMP + ATP = dTDP + ADP
Not found in this genome: NrdD (COG1328), Dut2 (COG4508), ThyX (COG1351)
